A KEGG organism pathway
Organism: Budorcas taxicolor (takin) (Eukaryotes > Animals > Mammals > Artiodactyla)
Derived from the reference map by orthology, which does not show that the pathway is active here.

## Interactions and regulation (reference wiring, genes placed by orthology)
L-Leucine inhibits SESN2.
SESN2 inhibits MIOS group (MIOS, SEH1L, WDR24, WDR59, SEC13).
MIOS group inhibits DEPDC5/NPRL2/NPRL3.
DEPDC5/NPRL2/NPRL3 inhibits RRAGA/RRAGB.
RRAGA/RRAGB binds RRAGC/RRAGD.
L-Arginine inhibits CASTOR1.
CASTOR1 inhibits MIOS group.
CASTOR1 binds CASTOR2.
SLC7A5 binds SLC3A2.
AMP activates PRKAA2/PRKAA1.
PRKAA2/PRKAA1 activates the complex of TSC1/TSC2 + TBC1D7 by phosphorylation.
PRKAA2/PRKAA1 inhibits MTOR by phosphorylation.
The complex of TSC1/TSC2 + TBC1D7 inhibits RHEB.
RHEB activates MTOR.
MTOR binds MLST8, TELO2, RPTOR and TTI1.
MTOR activates CLIP1, GRB10, LPIN1/LPIN3/LPIN2 and RPS6KB1/RPS6KB2 by phosphorylation.
MTOR inhibits ULK1/ULK2 and EIF4EBP1/128059988 [EIF4EBP1] by phosphorylation.
TELO2 binds TTI1.
EIF4EBP1/128059988 [EIF4EBP1] inhibits EIF4E group (EIF4E, EIF4E1B, EIF4E2, 128056769 [EIF4E]).
RPS6KB1/RPS6KB2 activates EIF4B/128067666 [EIF4B] and RPS6/128055152 [RP-S6e] by phosphorylation.
The complex of STK11 + STRADA/STRADB + CAB39L/CAB39 activates PRKAA2/PRKAA1 by phosphorylation.
SLC38A9 activates LAMTOR1 group (LAMTOR1, LAMTOR2, LAMTOR3, LAMTOR4, LAMTOR5).
LAMTOR1 group activates the complex of RRAGA/RRAGB + RRAGC/RRAGD.
The complex of RRAGA/RRAGB + RRAGC/RRAGD activates MTOR.
ATP6V1A group (ATP6V1A, ATP6V1B2, ATP6V1B1, ATP6V1C2, ATP6V1C1, ATP6V1D, ATP6V1E1, ATP6V1E2, ATP6V1F, ATP6V1G1, ATP6V1G2, ATP6V1G3, ATP6V1H, 128043334 [ATPeV1D], 128070330 [ATPeV1D]) activates LAMTOR1 group.
FNIP1/FNIP2 binds FLCN.
The complex of FLCN + FNIP1/FNIP2 activates the complex of RRAGA/RRAGB + RRAGC/RRAGD.
SKP2/128059172 [SKP2] inhibits RRAGA/RRAGB by ubiquitination.
RNF152 inhibits RRAGA/RRAGB by ubiquitination.
WNT1 group (WNT1, WNT2B, WNT2, WNT3A, WNT3, WNT4, WNT5B, WNT5A, WNT6, WNT7B, WNT7A, WNT8A, WNT8B, WNT9A, WNT9B, WNT10A, WNT10B, WNT11, WNT16) activates the complex of FZD1 group (FZD1, FZD7, FZD2, FZD3, FZD4, FZD8, FZD5, FZD6, FZD9, FZD10, 128071105 [FZD5_8]) + LRP6/LRP5.
The complex of FZD1 group + LRP6/LRP5 activates DVL3/DVL1/DVL2.
DVL3/DVL1/DVL2 inhibits GSK3B.
GSK3B activates the complex of TSC1/TSC2 + TBC1D7 by phosphorylation.
TNF activates TNFRSF1A.
TNFRSF1A activates IKBKB.
IKBKB inhibits the complex of TSC1/TSC2 + TBC1D7 by phosphorylation.
FZD1 group binds LRP6/LRP5.
DDIT4 activates the complex of TSC1/TSC2 + TBC1D7.
DEPTOR inhibits MTOR.
PTEN inhibits Phosphatidylinositol-3,4,5-trisphosphate by phosphorylation.
Phosphatidylinositol-3,4,5-trisphosphate activates PDPK1.
PDPK1 activates AKT3/AKT2/AKT1 by phosphorylation.
AKT3/AKT2/AKT1 activates CHUK.
AKT3/AKT2/AKT1 inhibits AKT1S1 and the complex of TSC1/TSC2 + TBC1D7 by phosphorylation.
AKT1S1 inhibits RPTOR and MTOR.
CHUK activates MTOR by phosphorylation.
MTOR binds RICTOR.
MTOR activates RHOA, PRKCA/PRKCB/PRKCG and SGK1 by phosphorylation.
RICTOR binds MAPKAP1 and PRR5/PRR5L.
IGF1/INS activates IGF1R/INSR.
IGF1R/INSR activates GRB2 and IRS1.
GRB2 activates SOS2/SOS1.
SOS2/SOS1 activates HRAS/KRAS/NRAS.
HRAS/KRAS/NRAS activates BRAF/RAF1.
BRAF/RAF1 activates MAP2K1/MAP2K2 by phosphorylation.
MAP2K1/MAP2K2 activates MAPK3/MAPK1 by phosphorylation.
MAPK3/MAPK1 activates RPS6KA2 group (RPS6KA2, RPS6KA1, RPS6KA6, RPS6KA3) by phosphorylation.
MAPK3/MAPK1 inhibits the complex of TSC1/TSC2 + TBC1D7 by phosphorylation.
RPS6KA2 group inhibits the complex of TSC1/TSC2 + TBC1D7 by phosphorylation.
IRS1 activates PIK3CB group (PIK3CB, PIK3CD, PIK3CA, PIK3R3, PIK3R2, PIK3R1) by phosphorylation.
PIK3CB group activates Phosphatidylinositol-3,4,5-trisphosphate.
PIK3CB group activates MTOR by phosphorylation.
GRB10 inhibits IGF1R/INSR.
RPS6KB1/RPS6KB2 inhibits IRS1 by phosphorylation.

## Genes
LAMTOR4 (128043180): ragulator complex protein LAMTOR4 [K20399]
128043334: V-type H+-transporting ATPase subunit D [K02149]
FZD9 (128043337): frizzled-9 [K02842]
RAF1 (128043403): RAF proto-oncogene serine/threonine-protein kinase isoform X1 [K04366; EC 2.7.11.1]
WNT6 (128043631): protein Wnt-6 [K00445]
WNT10A (128043684): protein Wnt-10a [K01357]
GSK3B (128043889): glycogen synthase kinase-3 beta isoform X1 [K03083; EC 2.7.11.26]
TSC2 (128043920): tuberin isoform X1 [K07207]
TELO2 (128043948): telomere length regulation protein TEL2 homolog isoform X1 [K11137]
MAPK3 (128043958): mitogen-activated protein kinase 3 [K04371; EC 2.7.11.24]
PIK3R3 (128044474): phosphatidylinositol 3-kinase regulatory subunit gamma [K02649]
NRAS (128044537): GTPase NRas [K07828]
RHOA (128044567): transforming protein RhoA [K04513]
PRKAA2 (128044580): 5'-AMP-activated protein kinase catalytic subunit alpha-2 [K07198; EC 2.7.11.31]
RRAGC (128044652): ras-related GTP-binding protein C isoform X1 [K16186]
WNT2B (128044967): protein Wnt-2b [K00182]
LAMTOR5 (128045106): ragulator complex protein LAMTOR5 [K16344]
LAMTOR2 (128045176): ragulator complex protein LAMTOR2 [K20398]
DVL3 (128045751): segment polarity protein dishevelled homolog DVL-3 [K02353]
PIK3CB (128045803): phosphatidylinositol 4,5-bisphosphate 3-kinase catalytic subunit beta isoform [K00922; EC 2.7.1.153]
WNT16 (128046389): protein Wnt-16 [K01558]
GRB10 (128046462): growth factor receptor-bound protein 10 isoform X1 [K20064]
RHEB (128046520): GTP-binding protein Rheb [K07208]
MIOS (128046578): GATOR complex protein MIOS [K20407]
ATP6V1F (128046717): V-type proton ATPase subunit F [K02151]
WNT2 (128046758): protein Wnt-2 [K00182]
FZD1 (128046799): frizzled-1 [K02432]
BRAF (128046969): serine/threonine-protein kinase B-raf isoform X1 [K04365; EC 2.7.11.1]
WNT5B (128047274): protein Wnt-5b isoform X1 [K00444]
EIF4B (128047355): eukaryotic translation initiation factor 4B isoform X1 [K03258]
SEC13 (128047416): protein SEC13 homolog isoform X1 [K14004]
DDIT4 (128047579): DNA damage-inducible transcript 4 protein [K08270]
TNFRSF1A (128047668): tumor necrosis factor receptor superfamily member 1A isoform X1 [K03158]
ATP6V1E1 (128047802): V-type proton ATPase subunit E 1 [K02150]
PRR5 (128047816): proline-rich protein 5 [K20411]
KRAS (128047937): GTPase KRas [K07827]
ATP6V1A (128048003): V-type proton ATPase catalytic subunit A [K02145; EC 7.1.2.2]
LRP6 (128048011): low-density lipoprotein receptor-related protein 6 [K03068]
IGF1 (128048032): insulin-like growth factor I [K05459]
WNT10B (128048628): protein Wnt-10b [K01357]
WNT7B (128048826): protein Wnt-7b [K00572]
WNT1 (128048884): proto-oncogene Wnt-1 [K03209]
EIF4E (128049601): eukaryotic translation initiation factor 4E [K03259]
LAMTOR3 (128049714): ragulator complex protein LAMTOR3 [K04370]
INSR (128050313): insulin receptor isoform X1 [K04527; EC 2.7.10.1]
PIK3R2 (128050540): phosphatidylinositol 3-kinase regulatory subunit beta [K02649]
MAP2K2 (128050664): dual specificity mitogen-activated protein kinase kinase 2 [K04369; EC 2.7.12.2]
STK11 (128050902): serine/threonine-protein kinase STK11 isoform X1 [K07298; EC 2.7.11.1]
EIF4E1B (128050970): eukaryotic translation initiation factor 4E type 1B [K03259]
WNT9A (128051174): protein Wnt-9a isoform X1 [K01064]
WNT3A (128051398): protein Wnt-3a [K00312]
WNT5A (128051429): protein Wnt-5a [K00444]
WNT8A (128051617): protein Wnt-8a [K00714]
FNIP1 (128051730): folliculin-interacting protein 1 [K20400]
ATP6V1B2 (128052140): V-type proton ATPase subunit B, brain isoform [K02147]
RPS6 (128052165): 40S ribosomal protein S6 [K02991]
RRAGA (128052244): ras-related GTP-binding protein A [K16185]
ATP6V1G1 (128052365): V-type proton ATPase subunit G 1 [K02152]
FZD3 (128052483): frizzled-3 [K02329]
SGK1 (128053038): serine/threonine-protein kinase Sgk1 isoform X1 [K13302; EC 2.7.11.1]
RPS6KA2 (128053046): ribosomal protein S6 kinase alpha-2 isoform X1 [K04373; EC 2.7.11.1]
RRAGD (128053058): ras-related GTP-binding protein D [K16186]
SOS2 (128053892): son of sevenless homolog 2 [K03099]
MAP2K1 (128054045): dual specificity mitogen-activated protein kinase kinase 1 [K04368; EC 2.7.12.2]
ATP6V1D (128054110): V-type proton ATPase subunit D isoform X1 [K02149]
WNT7A (128054243): protein Wnt-7a [K00572]
NPRL2 (128054655): GATOR complex protein NPRL2 [K20405]
128055152: small subunit ribosomal protein S6e [K02991]
MAPKAP1 (128055321): target of rapamycin complex 2 subunit MAPKAP1 isoform X1 [K20410]
SOS1 (128055374): son of sevenless homolog 1 [K03099]
LPIN1 (128055492): phosphatidate phosphatase LPIN1 [K15728; EC 3.1.3.4]
ATP6V1G2 (128055983): V-type proton ATPase subunit G 2 [K02152]
ATP6V1C2 (128056097): V-type proton ATPase subunit C 2 isoform X1 [K02148]
ATP6V1E2 (128056156): V-type proton ATPase subunit E 2 [K02150]
TBC1D7 (128056235): TBC1 domain family member 7 isoform X1 [K20396]
ATP6V1B1 (128056419): V-type proton ATPase subunit B, kidney isoform [K02147]
TSC1 (128056632): hamartin isoform X1 [K07206]
128056769: LOW QUALITY PROTEIN: eukaryotic translation initiation factor 4E-like [K03259]
TNF (128056772): tumor necrosis factor [K03156]
CAB39L (128057764): calcium-binding protein 39-like [K08272]
TTI1 (128058312): TELO2-interacting protein 1 homolog isoform X1 [K20403]
FZD8 (128058547): frizzled-8 [K02375]
LPIN3 (128058899): phosphatidate phosphatase LPIN3 isoform X1 [K15728; EC 3.1.3.4]
DEPTOR (128059129): DEP domain-containing mTOR-interacting protein isoform X1 [K20402]
ATP6V1H (128059159): V-type proton ATPase subunit H isoform X1 [K02144]
128059172: F-box and leucine-rich repeat protein 1 (S-phase kinase-associated protein 2) [K03875]
ATP6V1C1 (128059241): V-type proton ATPase subunit C 1 [K02148]
FZD6 (128059374): frizzled-6 [K02376]
128059988: eukaryotic translation initiation factor 4E-binding protein 1-like [K07205]
LAMTOR1 (128060035): ragulator complex protein LAMTOR1 [K20397]
PDPK1 (128060129): 3-phosphoinositide-dependent protein kinase 1 [K06276; EC 2.7.11.1]
WNT11 (128060249): protein Wnt-11 isoform X1 [K01384]
PRR5L (128060829): proline-rich protein 5-like [K20411]
DVL1 (128061181): segment polarity protein dishevelled homolog DVL-1 isoform X1 [K02353]
AKT3 (128061491): RAC-gamma serine/threonine-protein kinase [K04456; EC 2.7.11.1]
MTOR (128061687): serine/threonine-protein kinase mTOR [K07203; EC 2.7.11.1]
ATP6V1G3 (128061750): V-type proton ATPase subunit G 3 [K02152]
PIK3CD (128061813): phosphatidylinositol 4,5-bisphosphate 3-kinase catalytic subunit delta isoform isoform X1 [K00922; EC 2.7.1.153]
EIF4E2 (128061904): eukaryotic translation initiation factor 4E type 2 isoform X1 [K03259]
CLIP1 (128062004): CAP-Gly domain-containing linker protein 1 isoform X1 [K10421]
FNIP2 (128062152): folliculin-interacting protein 2 isoform X1 [K20401]
MAPK1 (128062160): mitogen-activated protein kinase 1 [K04371; EC 2.7.11.24]
CASTOR2 (128062332): cytosolic arginine sensor for mTORC1 subunit 2 [K23081]
CASTOR1 (128062333): cytosolic arginine sensor for mTORC1 subunit 1 isoform X1 [K23080]
FZD10 (128062458): frizzled-10 [K02842]
ULK1 (128062633): serine/threonine-protein kinase ULK1 isoform X1 [K21357; EC 2.7.11.1]
DEPDC5 (128062635): GATOR complex protein DEPDC5 isoform X1 [K20404]
PRKCG (128063096): protein kinase C gamma type [K19663; EC 2.7.11.13]
SLC7A5 (128063115): large neutral amino acids transporter small subunit 1 [K13780]
WDR59 (128063188): GATOR complex protein WDR59 isoform X1 [K20409]
AKT1S1 (128063236): proline-rich AKT1 substrate 1 isoform X1 [K16184]
RPS6KA1 (128063260): ribosomal protein S6 kinase alpha-1 [K04373; EC 2.7.11.1]
AKT2 (128063870): RAC-beta serine/threonine-protein kinase [K04456; EC 2.7.11.1]
STRADA (128064476): STE20-related kinase adapter protein alpha isoform X1 [K08271]
ULK2 (128064482): serine/threonine-protein kinase ULK2 isoform X1 [K08269; EC 2.7.11.1]
GRB2 (128064562): growth factor receptor-bound protein 2 [K04364]
RPS6KB1 (128064578): ribosomal protein S6 kinase beta-1 [K04688; EC 2.7.11.1]
RPTOR (128064589): regulatory-associated protein of mTOR isoform X1 [K07204]
FLCN (128064832): folliculin [K09594]
DVL2 (128064845): segment polarity protein dishevelled homolog DVL-2 [K02353]
WNT4 (128064929): protein Wnt-4 [K00408]
FZD2 (128065200): frizzled-2 [K02235]
CAB39 (128065238): calcium-binding protein 39 [K08272]
PRKCA (128065393): protein kinase C alpha type isoform X1 [K02677; EC 2.7.11.13]
WNT9B (128065456): protein Wnt-9b [K01064]
WNT3 (128065491): proto-oncogene Wnt-3 [K00312]
MLST8 (128065538): target of rapamycin complex subunit LST8 isoform X1 [K08266]
PRKAA1 (128065926): 5'-AMP-activated protein kinase catalytic subunit alpha-1 isoform X1 [K07198; EC 2.7.11.31]
FZD5 (128065941): frizzled-5 [K02375]
RICTOR (128066010): rapamycin-insensitive companion of mTOR [K08267]
SKP2 (128066055): S-phase kinase-associated protein 2 [K03875]
SLC38A9 (128066067): sodium-coupled neutral amino acid transporter 9 [K14995]
NPRL3 (128066199): GATOR complex protein NPRL3 isoform X1 [K20406]
PIK3R1 (128066235): phosphatidylinositol 3-kinase regulatory subunit alpha [K02649]
PRKCB (128066420): protein kinase C beta type [K19662; EC 2.7.11.13]
IGF1R (128066571): insulin-like growth factor 1 receptor [K05087; EC 2.7.10.1]
AKT1 (128067048): RAC-alpha serine/threonine-protein kinase [K04456; EC 2.7.11.1]
LPIN2 (128067276): phosphatidate phosphatase LPIN2 [K15728; EC 3.1.3.4]
RNF152 (128067570): E3 ubiquitin-protein ligase RNF152 [K15705; EC 2.3.2.27]
SEH1L (128067580): nucleoporin SEH1 [K14299]
STRADB (128067585): STE20-related kinase adapter protein beta [K17532]
WNT8B (128067661): protein Wnt-8b [K00714]
128067666: eukaryotic translation initiation factor 4B-like [K03258]
CHUK (128067677): inhibitor of nuclear factor kappa-B kinase subunit alpha isoform X1 [K04467; EC 2.7.11.10]
PTEN (128068055): phosphatidylinositol 3,4,5-trisphosphate 3-phosphatase and dual-specificity protein phosphatase PTEN [K01110; EC 3.1.3.16, 3.1.3.48, 3.1.3.67]
EIF4EBP1 (128068203): eukaryotic translation initiation factor 4E-binding protein 1 isoform X1 [K07205]
IKBKB (128068238): inhibitor of nuclear factor kappa-B kinase subunit beta isoform X1 [K07209; EC 2.7.11.10]
SESN2 (128068389): LOW QUALITY PROTEIN: sestrin-2 [K20394]
RPS6KB2 (128068526): ribosomal protein S6 kinase beta-2 isoform X1 [K04688; EC 2.7.11.1]
FZD4 (128068654): frizzled-4 [K02354]
HRAS (128068689): GTPase HRas isoform X1 [K02833]
PIK3CA (128068699): phosphatidylinositol 4,5-bisphosphate 3-kinase catalytic subunit alpha isoform [K00922; EC 2.7.1.153]
SLC3A2 (128068796): 4F2 cell-surface antigen heavy chain isoform X1 [K06519]
WDR24 (128068834): GATOR complex protein WDR24 [K20408]
IRS1 (128069000): insulin receptor substrate 1 [K16172]
LRP5 (128069156): low-density lipoprotein receptor-related protein 5 [K03068]
INS (128069208): insulin [K04526]
RPS6KA6 (128069871): ribosomal protein S6 kinase alpha-6 [K04373; EC 2.7.11.1]
RRAGB (128070299): ras-related GTP-binding protein B [K16185]
128070330: V-type H+-transporting ATPase subunit D [K02149]
FZD7 (128070496): frizzled-7 [K02432]
RPS6KA3 (128070615): ribosomal protein S6 kinase alpha-3 isoform X1 [K04373; EC 2.7.11.1]
128071105: frizzled 5/8 [K02375]

## Compounds on the reference map, across all species
AMP; L-Arginine; L-Leucine; Phosphatidylinositol-3,4,5-trisphosphate

Name of this pathway: mTOR signaling pathway - Budorcas taxicolor (takin)
KEGG pathway btax04150
Class: Environmental Information Processing > Signal transduction

The mammalian (mechanistic) target of rapamycin (mTOR) is a highly conserved serine/threonine protein kinase, which exists in two complexes termed mTOR complex 1 (mTORC1) and 2 (mTORC2). mTORC1 contains mTOR, Raptor, PRAS40, Deptor, mLST8, Tel2 and Tti1. mTORC1 is activated by the presence of growth factors, amino acids, energy status, stress and oxygen levels to regulate several biological processes, including lipid metabolism, autophagy, protein synthesis and ribosome biogenesis. On the other hand, mTORC2, which consists of mTOR, mSin1, Rictor, Protor, Deptor, mLST8, Tel2 and Tti1, responds to growth factors and controls cytoskeletal organization, metabolism and survival.

## Related pathways
Glycerolipid metabolism; MAPK signaling pathway; Autophagy - animal; PI3K-Akt signaling pathway; AMPK signaling pathway; Regulation of actin cytoskeleton; Insulin signaling pathway
